Glycolysis in Nocardioides luteus

Class: Carbohydrate degradation. Proteins placed by automatic annotation (unreviewed entries).

Sub-pathway: D-glyceraldehyde 3-phosphate and glycerone phosphate from D-glucose
Step 2 of 4: glucose-6-phosphate isomerase (EC 5.3.1.9). Genes: pgi (UG56_016380, A0A1J4N5C7)
  alpha-D-glucose 6-phosphate = beta-D-fructose 6-phosphate [RHEA:11816]
Step 4 of 4: fructose-bisphosphate aldolase (EC 4.1.2.13). Genes: UG56_022485 (A0A1J4N1L9)
  beta-D-fructose 1,6-bisphosphate = D-glyceraldehyde 3-phosphate + dihydroxyacetone phosphate [RHEA:14729]

Sub-pathway: D-glyceraldehyde 3-phosphate from glycerone phosphate
Step 1 of 1: triose-phosphate isomerase (EC 5.3.1.1). Genes: tpiA (UG56_016410, A0A1J4N2F4), UG56_014450 (A0A1J4N3D2)
  D-glyceraldehyde 3-phosphate = dihydroxyacetone phosphate [RHEA:18585]

Sub-pathway: pyruvate from D-glyceraldehyde 3-phosphate
Step 2 of 5: phosphoglycerate kinase (EC 2.7.2.3). Genes: pgk (UG56_016415, A0A1J4N2J2)
  (2R)-3-phosphoglycerate + ATP = (2R)-3-phospho-glyceroyl phosphate + ADP [RHEA:14801]
Step 3 of 5: phosphoglycerate mutase (2,3-diphosphoglycerate-dependent) (EC 5.4.2.11); phosphoglycerate mutase (2,3-diphosphoglycerate-independent) (EC 5.4.2.12). Genes: gpmA (UG56_020095, A0A1J4N006)
  (2R)-2-phosphoglycerate = (2R)-3-phosphoglycerate [RHEA:15901]
Step 4 of 5: phosphopyruvate hydratase (EC 4.2.1.11). Genes: eno (UG56_027015, A0A1J4MY28)
  (2R)-2-phosphoglycerate = phosphoenolpyruvate + H2O [RHEA:10164]
Step 5 of 5: pyruvate kinase (EC 2.7.1.40). Genes: UG56_014955 (A0A1J4N2X7)
  pyruvate + ATP = phosphoenolpyruvate + ADP + H(+) [RHEA:18157]
